Pyridoxal 5'-phosphate biosynthesis in Grosmannia clavigera kw1407

Class: Cofactor biosynthesis. Proteins placed by automatic annotation (unreviewed entries).

Member: pyridoxal 5'-phosphate synthase (glutamine hydrolyzing) (EC 4.3.3.6). Genes: CMQ_8042 (F0XKT4)
  aldehydo-D-ribose 5-phosphate + D-glyceraldehyde 3-phosphate + L-glutamine = pyridoxal 5'-phosphate + L-glutamate + phosphate + 3 H2O + H(+) [RHEA:31507]
